Organism: Thermoproteus uzoniensis 768-20. Proteins placed by automatic annotation (unreviewed entries).

Member: fructose-bisphosphatase (EC 3.1.3.11); fructose-bisphosphate aldolase (EC 4.1.2.13). Genes: fbp (TUZN_1742, F2L3G4)
  beta-D-fructose 1,6-bisphosphate + H2O = beta-D-fructose 6-phosphate + phosphate [RHEA:11064]
  beta-D-fructose 1,6-bisphosphate = D-glyceraldehyde 3-phosphate + dihydroxyacetone phosphate [RHEA:14729]
Member: pyruvate, water dikinase (EC 2.7.9.2). Genes: TUZN_0526 (F2L3N6)
  pyruvate + ATP + H2O = phosphoenolpyruvate + AMP + phosphate + 2 H(+) [RHEA:11364]
Member: triose-phosphate isomerase (EC 5.3.1.1). Genes: tpiA (TUZN_1116, F2L0B4)
  D-glyceraldehyde 3-phosphate = dihydroxyacetone phosphate [RHEA:18585]

Pathway: gluconeogenesis (carbohydrate biosynthesis) in Thermoproteus uzoniensis 768-20.
